Cell cycle organisation > DNA replication > endoreduplication
Tarenaya hassleriana, MapMan bin assignment (PLAZA 5.0)

Identifier: 13.2.6
Parent bin: Cell cycle organisation > DNA replication
Child terms with annotated genes: Cell cycle organisation > DNA replication > endoreduplication > somatic DNA topoisomerase VI complex (2)

Cell cycle organisation > DNA replication > endoreduplication > somatic DNA topoisomerase VI complex (2):
THA.LOC104816314 THA.LOC104816912
